Glycogen biosynthesis in Ktedonospora formicarum

Class: Glycan biosynthesis. Proteins placed by automatic annotation (unreviewed entries).

Member: starch synthase (EC 2.4.1.21). Genes: glgA (KSX_83030, A0A8J3MWA0)
  [(1->4)-alpha-D-glucosyl](n) + ADP-alpha-D-glucose = [(1->4)-alpha-D-glucosyl](n+1) + ADP + H(+) [RHEA:18189]
Other members. Genes: glgB (KSX_06910, A0A8J3HXV4)
